Organism: Mus musculus (translated from human by orthology)

Regulation collected from pathway and interaction resources:
- Prkcg (Protein kinase C gamma type) acts on [this gene product] [HPRD, PhosphoPoint, SPIKE; PMID 16713569]
- Binding partners, no direction known: Borcs6 [HINT, HuRI; PMID 33961781]; Cby2 [HuRI, IntAct; PMID 27107012, 32296183]; [this gene product] [HuRI, IntAct; PMID 25416956, 32296183]; Cdr2 [HuRI, IntAct; PMID 25416956, 32296183]; Cep55 [HuRI, IntAct; PMID 25416956, 32296183]; Cog6 [HINT, HuRI, IntAct; PMID 33961781, 27107012, 32296183]; Efhc2 [HuRI, IntAct; PMID 25416956, 32296183]; Exoc1 [HINT, HuRI; PMID 33961781]; Fsd2 [HuRI, IntAct; PMID 25416956, 32296183]; Haus1 [HuRI, IntAct; PMID 25416956, 32296183]; Hsbp1 [HINT, HuRI, IntAct; PMID 33961781, 25416956, 32296183]; Iqcc [HINT, HuRI; PMID 33961781]; Krt15 [HuRI, IntAct; PMID 25416956, 32296183]; Krt31 [HuRI, IntAct; PMID 25416956, 32296183]; Krt33a [HuRI, IntAct; PMID 25416956, 32296183]; Krt33b [HuRI, IntAct; PMID 25416956, 32296183]; Krt34 [HuRI, IntAct; PMID 25416956, 32296183]; Krt40 [HINT, HuRI, IntAct; PMID 33961781, 25416956, 32296183]; Mad1l1 [HuRI, IntAct; PMID 25416956, 32296183]; Med4 [HuRI, IntAct; PMID 25416956, 32296183]; Mid2 [HuRI, IntAct; PMID 25416956, 32296183]; Ndc80 [HuRI, IntAct; PMID 25416956, 32296183]; Nme7 [HuRI, IntAct; PMID 25416956, 32296183]; Nup62 [HINT, HuRI, IntAct; PMID 33961781, 25416956, 29892012, 32296183]; Polr2c [HPRD, Lit-BM-17; PMID 16141233]; Rbm17 [HuRI, IntAct; PMID 25416956, 32296183]; Sat1 [HuRI, IntAct; PMID 25416956, 32296183]; Spag5 [HuRI, IntAct; PMID 25416956, 32296183]; Star [HPRD, Lit-BM-17, SPIKE; PMID 12909641, 16713569]; Tekt1 [HuRI, IntAct; PMID 25416956, 32296183]
- Binding partners, no direction known: Tfip11 [HuRI, IntAct; PMID 25416956, 27107012, 32296183]; Tpm3 [HINT, HuRI, IntAct; PMID 25910212, 25416956, 32296183]; Traf1 [HuRI, IntAct; PMID 25416956, 32296183]; Traf2 [HuRI, IntAct; PMID 25416956, 32296183]; Traf4 [HPRD, SPIKE; PMID 12023963, 16713569]; Txlna [HuRI, IntAct; PMID 25416956, 32296183]; Txlnb [HuRI, IntAct; PMID 25416956, 32296183]; Ushbp1 [HuRI, IntAct; PMID 25416956, 32296183]; Washc3 [HINT, HuRI, IntAct; PMID 33961781, 25416956, 29892012, 32296183]

Target: Cchcr1
Identifier: G3UWS7